Pathway: Porphyrin metabolism - Tamlana sp. s12
KEGG pathway tay00860
Organism: Tamlana sp. s12 (Prokaryotes > Bacteria > Bacteroidota > Tamlana)
Derived from the reference map by orthology, which does not show that the pathway is active here.
Class: Metabolism > Metabolism of cofactors and vitamins

Porphyrins are a group of chemical compounds with the backbone ring structure consisting of four linked pyrrole units. Metal complexes of porphyrins, as well as those of corrinoids with the one-carbon shorter ring structure, play important biological roles. They include iron-containing heme, magnesium-containing chlorophyll, nickel-containing coenzyme F430 and cobalt-containing cobamide (such as vitamin B12 coenzyme) as shown in this map.

## Heme biosynthesis, plants and bacteria, glutamate => heme (module M00121, complete in this genome)
Step 1: L-Glutamate => L-Glutamyl-tRNA(Glu). tRNA(Glu) + L-Glutamate + ATP <=> L-Glutamyl-tRNA(Glu) + Diphosphate + AMP (R05578, EC 6.1.1.17). Catalysed by glutamyl-tRNA synthetase: JJL45_02960.
Step 2: L-Glutamyl-tRNA(Glu) => (S)-4-Amino-5-oxopentanoate. L-Glutamyl-tRNA(Glu) + NADPH + H+ <=> (S)-4-Amino-5-oxopentanoate + tRNA(Glu) + NADP+ (R04109, EC 1.2.1.70). Catalysed by glutamyl-tRNA reductase: hemA (JJL45_03810).
Step 3: (S)-4-Amino-5-oxopentanoate => 5-Aminolevulinate. 5-Aminolevulinate <=> (S)-4-Amino-5-oxopentanoate (R02272, EC 5.4.3.8). Catalysed by glutamate-1-semialdehyde 2,1-aminomutase: hemL (JJL45_15485).
Step 4: 5-Aminolevulinate => Porphobilinogen. 2 5-Aminolevulinate <=> Porphobilinogen + 2 H2O (R00036, EC 4.2.1.24). Catalysed by porphobilinogen synthase: hemB (JJL45_03770).
Step 5: Porphobilinogen => Hydroxymethylbilane. 4 Porphobilinogen + H2O <=> Hydroxymethylbilane + 4 Ammonia (R00084, EC 2.5.1.61). Catalysed by hydroxymethylbilane synthase: hemC (JJL45_03805).
Step 6: Hydroxymethylbilane => Uroporphyrinogen III. Hydroxymethylbilane <=> Uroporphyrinogen III + H2O (R03165, EC 4.2.1.75). Catalysed by uroporphyrinogen-III synthase: JJL45_00580.
Step 7: Uroporphyrinogen III => Coproporphyrinogen III. Uroporphyrinogen III <=> Coproporphyrinogen III + 4 CO2 (R03197, EC 4.1.1.37). Catalysed by uroporphyrinogen decarboxylase: hemE (JJL45_03800).
Step 8: Coproporphyrinogen III => Protoporphyrinogen IX. Coproporphyrinogen III + Oxygen <=> Protoporphyrinogen IX + 2 CO2 + 2 H2O (R03220, EC 1.3.3.3). Catalysed by coproporphyrinogen III oxidase: hemF (JJL45_03785). Alternatively: Coproporphyrinogen III + 2 S-Adenosyl-L-methionine <=> Protoporphyrinogen IX + 2 CO2 + 2 L-Methionine + 2 5'-Deoxyadenosine (R06895, EC 1.3.98.3). Catalysed by oxygen-independent coproporphyrinogen III oxidase: hemN (JJL45_14440).
Step 9: Protoporphyrinogen IX => Protoporphyrin. Protoporphyrinogen IX + 3 Acceptor <=> Protoporphyrin + 3 Reduced acceptor (R12605, EC 1.3.99.-). Catalysed by protoporphyrinogen IX oxidase: JJL45_03840.
Step 10: Protoporphyrin => Heme. Protoporphyrin + Fe2+ <=> Heme + 2 H+ (R00310, EC 4.98.1.1). Catalysed by protoporphyrin/coproporphyrin ferrochelatase: hemH (JJL45_03830).

## Cobalamin biosynthesis, cobyrinate a,c-diamide => cobalamin (module M00122, partly present)
Step 1: Cob(II)yrinate a,c diamide => Adenosyl cobyrinate a,c diamide. 2 ATP + 2 Cob(II)yrinate a,c diamide + [Reduced NADPH---hemoprotein reductase] <=> 2 Triphosphate + 2 Adenosyl cobyrinate a,c diamide + [Oxidized NADPH---hemoprotein reductase] (R12184, EC 2.5.1.17). Catalysed by cob(I)alamin adenosyltransferase: JJL45_07640.
Step 2: Adenosyl cobyrinate a,c diamide => Adenosyl cobyrinate hexaamide. Reaction R05225. No gene is listed for this step.
Step 3: Adenosyl cobyrinate hexaamide => Adenosyl cobinamide. Reaction R07302. No gene is listed for this step.
Step 4: Adenosyl cobinamide => Adenosyl cobinamide phosphate. Adenosyl cobinamide + ATP <=> Adenosyl cobinamide phosphate + ADP (R05221, EC 2.7.1.156). Catalysed by adenosylcobinamide kinase / adenosylcobinamide-phosphate guanylyltransferase: JJL45_07980. Alternatively: Adenosyl cobinamide + GTP <=> Adenosyl cobinamide phosphate + GDP (R06558, EC 2.7.1.156). Catalysed by adenosylcobinamide kinase / adenosylcobinamide-phosphate guanylyltransferase: JJL45_07980.
Step 5: Adenosyl cobinamide phosphate => Adenosine-GDP-cobinamide. Adenosyl cobinamide phosphate + GTP <=> Adenosine-GDP-cobinamide + Diphosphate (R05222, EC 2.7.7.62). Catalysed by adenosylcobinamide kinase / adenosylcobinamide-phosphate guanylyltransferase: JJL45_07980.
Step 6: New starting compound: Dimethylbenzimidazole => N1-(5-Phospho-alpha-D-ribosyl)-5,6-dimethylbenzimidazole. Nicotinate D-ribonucleotide + Dimethylbenzimidazole <=> Nicotinate + N1-(5-Phospho-alpha-D-ribosyl)-5,6-dimethylbenzimidazole + H+ (R04148, EC 2.4.2.21). Catalysed by nicotinate-nucleotide--dimethylbenzimidazole phosphoribosyltransferase: cobT (JJL45_07975).
Step 7: N1-(5-Phospho-alpha-D-ribosyl)-5,6-dimethylbenzimidazole => alpha-Ribazole. N1-(5-Phospho-alpha-D-ribosyl)-5,6-dimethylbenzimidazole + H2O <=> alpha-Ribazole + Orthophosphate (R04594, EC 3.1.3.73). Catalysed by alpha-ribazole phosphatase: cobC (JJL45_07965).
Step 8: Adenosine-GDP-cobinamide + alpha-Ribazole => Cobamide coenzyme. Cobamide coenzyme + GMP <=> Adenosine-GDP-cobinamide + alpha-Ribazole (R05223, EC 2.7.8.26). Catalysed by adenosylcobinamide-GDP ribazoletransferase: JJL45_07970.

## Siroheme biosynthesis, glutamyl-tRNA => siroheme (module M00846, partly present)
Step 1: L-Glutamyl-tRNA(Glu) => (S)-4-Amino-5-oxopentanoate. Reaction R04109 (hemA), as in step 2 of module M00121.
Step 2: (S)-4-Amino-5-oxopentanoate => 5-Aminolevulinate. Reaction R02272 (hemL), as in step 3 of module M00121.
Step 3: 5-Aminolevulinate => Porphobilinogen. Reaction R00036 (hemB), as in step 4 of module M00121.
Step 4: Porphobilinogen => Hydroxymethylbilane. Reaction R00084 (hemC), as in step 5 of module M00121.
Step 5: Hydroxymethylbilane => Uroporphyrinogen III. Reaction R03165 (JJL45_00580), as in step 6 of module M00121.
Step 6: Uroporphyrinogen III => Precorrin 2. 2 S-Adenosyl-L-methionine + Uroporphyrinogen III <=> 2 S-Adenosyl-L-homocysteine + Precorrin 2 (R03194, EC 2.1.1.107). Catalysed by uroporphyrin-III C-methyltransferase: cobA (JJL45_00140).
Step 7: Precorrin 2 => Sirohydrochlorin. Precorrin 2 + NAD+ <=> Sirohydrochlorin + NADH + H+ (R03947, EC 1.3.1.76). Catalysed by precorrin-2 dehydrogenase: JJL45_00135.
Step 8: Sirohydrochlorin => Siroheme. Reaction R02864. No gene is listed for this step.

## Further reactions
Coproporphyrin III => Fe-coproporphyrin III. Fe-coproporphyrin III + 2 H+ <=> Coproporphyrin III + Fe2+ (R11329, EC 4.99.1.9). Catalysed by protoporphyrin/coproporphyrin ferrochelatase: hemH.
Cob(I)yrinate a,c diamide => Adenosyl cobyrinate a,c diamide. Cob(I)yrinate a,c diamide + ATP <=> Adenosyl cobyrinate a,c diamide + Triphosphate (R05220, EC 2.5.1.17). Catalysed by cob(I)alamin adenosyltransferase: JJL45_07640.
Uroporphyrinogen I => Coproporphyrinogen I. Uroporphyrinogen I <=> Coproporphyrinogen I + 4 CO2 (R04972, EC 4.1.1.37). Catalysed by uroporphyrinogen decarboxylase: hemE.
Protoporphyrin => Magnesium protoporphyrin. ATP + Protoporphyrin + Magnesium cation + H2O <=> ADP + Orthophosphate + Magnesium protoporphyrin + 2 H+ (R03877, EC 6.6.1.1). Catalysed by magnesium chelatase subunit I: JJL45_14345.
Bilirubin beta-diglucuronide => D-Urobilinogen. Bilirubin beta-diglucuronide + 2 H2O + 3 Reduced acceptor <=> D-Urobilinogen + 2 D-Glucuronate + 3 Acceptor (R04979, EC 3.2.1.31). Catalysed by beta-glucuronidase: JJL45_09430.
Heme => Heme O. Heme + H2O + trans,trans-Farnesyl diphosphate <=> Heme O + Diphosphate (R07411, EC 2.5.1.141). Catalysed by heme o synthase: cyoE (JJL45_01785).
Cob(I)alamin => Cobamide coenzyme. ATP + Cob(I)alamin <=> Triphosphate + Cobamide coenzyme (R01492, EC 2.5.1.17). Catalysed by cob(I)alamin adenosyltransferase: JJL45_07640.
Cobinamide => Adenosyl cobinamide. ATP + Cobinamide <=> Triphosphate + Adenosyl cobinamide (R07268, EC 2.5.1.17). Catalysed by cob(I)alamin adenosyltransferase: JJL45_07640.

## Other genes on the map
JJL45_13275: heme

## Modules complete in this genome
Heme biosynthesis, plants and bacteria, glutamate => heme (M00121)
